1926283.3 (emmamglass/ProbioticsAndWomensHealth): Nitrogen metabolism
Organism: Lachnoclostridium edouardi
6 reactions and 21 genes.
The model file names no subsystems; reactions are grouped by the subsystem or pathway that their identifiers have in BiGG, VMH, KEGG or MetaCyc, so a group may be only a fragment of its pathway.
Gene identifiers with a prefix, such as rst:ATY39_05570, appear to be sequence matches in KEGG and can belong to other species.

reaction | equation | compartment | EC | gene rule | PMID
rxn01016_c: ATP:carbamate phosphotransferase | Carbamate + ATP <-> Carbamoylphosphate + ADP | cytosol | 2.7.2.2 | rst:ATY39_05570 or cbol:CGC65_06955 or tfr:BR63_09245 or carc:NY10_818 or lacy:A4V08_26275 or blau:DQQ01_08895 or blau:DQQ01_08890 or haxi:HAALTHF_04080n or lacy:A4V08_13105 or bprs:CK3_23150 | -
rxn14250_c: ethylnitronate:oxygen 2-oxidoreductase (nitrite-forming) | Ethylnitronate + O2 + FMNH2 + H+ <-> H2O + FMN + Acetaldehyde + Nitrite | cytosol | 1.13.12.16 | abut:Ami103574_14870 or fnf:BSQ88_04720 or csh:Closa_0040 | -
rxn14028_c: ammonium-hydroxide:NADP+ oxidoreductase | Nitrite + 3 NADH + 4 H+ -> NH4OH + H2O + 3 NAD | cytosol | 1.7.1.4 | pprf:DPRO_0387 or csh:Closa_1350 or nbe:Back2_14500 | -
rxn00388_c: Nitrile aminohydrolase | R-CN + 2 H2O <-> Carboxylic acid + NH3 | cytosol | 3.5.5.1, 3.5.5.2, 3.5.5.5 | lrs:PX52LOC_04805 | -
rxn27936_c: Hydroxylamine Reductase (Nadh) | Hydroxylamine + NADH + 2 H+ -> H2O + NAD + NH3 | cytosol | 1.7.1.10, 1.7.99.1 | lua:D4A81_03675 or rix:RO1_03190 or mew:MSWAN_2151 | -
rxn06874_c: reduced ferredoxin:dinitrogen oxidoreductase (ATP-hydrolysing) | N2 + 16 H2O + 16 ATP + 8 Reducedferredoxin <-> 16 ADP + 16 Phosphate + 2 NH3 + 6 H+ + 8 Oxidizedferredoxin + H2 | cytosol | 1.18.6.1 | gsn:YC6258_01910 | -

Genes: rst:ATY39_05570, cbol:CGC65_06955, tfr:BR63_09245, carc:NY10_818, lacy:A4V08_26275, blau:DQQ01_08895, blau:DQQ01_08890, haxi:HAALTHF_04080n, lacy:A4V08_13105, bprs:CK3_23150, pprf:DPRO_0387, csh:Closa_1350, nbe:Back2_14500, abut:Ami103574_14870, fnf:BSQ88_04720, csh:Closa_0040, lrs:PX52LOC_04805, lua:D4A81_03675, rix:RO1_03190, mew:MSWAN_2151, gsn:YC6258_01910